Protoheme biosynthesis in Penicillium ucsense

Class: Porphyrin-containing compound metabolism. Proteins placed by automatic annotation (unreviewed entries).

Sub-pathway: protoheme from protoporphyrin-IX
Step 1 of 1: protoporphyrin ferrochelatase (EC 4.98.1.1). Genes: PECM_001716 (A0A8J8VYZ9)
  heme b + 2 H(+) = protoporphyrin IX + Fe(2+) [RHEA:22584]
